One subsystem of EMBL GEMs Kroppenstedtia eburnea DSM 45196, a genome-scale metabolic model of Kroppenstedtia eburnea DSM 45196: 9 reactions and 11 genes.
The model file names no subsystems; reactions are grouped by the subsystem or pathway that their identifiers have in BiGG, VMH, KEGG or MetaCyc, so a group may be only a fragment of its pathway.

- 2-Amino-4-hydroxy-6-(erythro-1,2,3-trihydroxypropyl)dihydropteridine triphosphate + 3 H2O => Dihydroneopterin + 2 H+ + 3 Phosphate in the cytosol. Alkaline phosphatase  Dihydroneopterin (EC 3.1.3.1), encoded by WP_009710208.1 or WP_076523394.1.
- 7,8-Dihydrofolate + Nicotinamide adenine dinucleotide phosphate <=> Nicotinamide adenine dinucleotide phosphate - reduced + Folate in the cytosol. Dihydrofolate reductase, encoded by WP_076524089.1.
- ATP + Formate + 5,6,7,8-Tetrahydrofolate => 10-Formyltetrahydrofolate + ADP + Phosphate in the cytosol. Formate-tetrahydrofolate ligase (EC 6.3.4.3), encoded by WP_076525405.1.
- H2O + 5,10-Methenyltetrahydrofolate <=> 10-Formyltetrahydrofolate + H+ in the cytosol. Methenyltetrahydrofolate cyclohydrolase (EC 3.5.4.9), encoded by WP_076523437.1 or WP_076525405.1.
- Glycolaldehyde + H2O + Nicotinamide adenine dinucleotide => Glycolate + 2 H+ + Nicotinamide adenine dinucleotide - reduced in the cytosol. Glycolaldehyde dehydrogenase (EC 1.2.1.21), encoded by WP_076524362.1 or WP_076524974.1 or WP_084190242.1.
- ATP + 2 Amino 4 hydroxy 6 hydroxymethyl 7 8 dihydropteridine => AMP + H+ + 2 Amino 4 hydroxy 6 hydroxymethyl 7 8 dihydropteridine diphosphate in the cytosol. 2-amino-4-hydroxy-6-hydroxymethyldihydropteridine diphosphokinase, encoded by WP_076525407.1.
- 4-Aminobenzoate + 2 Amino 4 hydroxy 6 hydroxymethyl 7 8 dihydropteridine diphosphate => Dihydropteroate + Diphosphate in the cytosol. Dihydropteroate synthase (EC 2.5.1.15), encoded by WP_076525253.1.
- 5,10-Methylenetetrahydrofolate + Nicotinamide adenine dinucleotide phosphate <=> 5,10-Methenyltetrahydrofolate + Nicotinamide adenine dinucleotide phosphate - reduced in the cytosol. Methylenetetrahydrofolate dehydrogenase (NADP) (EC 1.5.1.5), encoded by WP_076523437.1.
- 2 H+ + 5,10-Methylenetetrahydrofolate + Nicotinamide adenine dinucleotide phosphate - reduced => 5-Methyltetrahydrofolate + Nicotinamide adenine dinucleotide phosphate in the cytosol. 5 10 methylenetetrahydrofolatereductase  NADPH (EC 1.5.1.20), encoded by WP_009710199.1.

Subsystem: Folate Metabolism